Biotin biosynthesis in Candidatus Scalindua japonica

Class: Cofactor biosynthesis. Proteins placed by automatic annotation (unreviewed entries).

Sub-pathway: 7,8-diaminononanoate from 8-amino-7-oxononanoate (SAM route)
Step 1 of 1: adenosylmethionine--8-amino-7-oxononanoate transaminase (EC 2.6.1.62). Genes: bioA (SCALIN_C27_0102, A0A286U0P4)
  (8S)-8-amino-7-oxononanoate + S-adenosyl-L-methionine = S-adenosyl-4-methylsulfanyl-2-oxobutanoate + (7R,8S)-7,8-diammoniononanoate [RHEA:16861]

Sub-pathway: biotin from 7,8-diaminononanoate
Step 1 of 2: dethiobiotin synthase (EC 6.3.3.3). Genes: bioD (SCALIN_C14_0122, A0A286TYB3)
  (7R,8S)-7,8-diammoniononanoate + CO2 + ATP = (4R,5S)-dethiobiotin + ADP + phosphate + 3 H(+) [RHEA:15805]
  (7R,8S)-8-amino-7-(carboxyamino)nonanoate + ATP = (4R,5S)-dethiobiotin + ADP + phosphate + H(+) [RHEA:63684]
Step 2 of 2: biotin synthase (EC 2.8.1.6). Genes: bioB (SCALIN_C03_0156, A0A286TUC7)
  (4R,5S)-dethiobiotin + (sulfur carrier)-SH + 2 reduced [2Fe-2S]-[ferredoxin] + 2 S-adenosyl-L-methionine = (sulfur carrier)-H + biotin + 2 5'-deoxyadenosine + 2 L-methionine + 2 oxidized [2Fe-2S]-[ferredoxin] [RHEA:22060]

Not placed at a step:
Member: 8-amino-7-oxononanoate synthase (EC 2.3.1.47). Genes: SCALIN_C04_0266 (A0A286TV63)
  6-carboxyhexanoyl-[ACP] + L-alanine + H(+) = (8S)-8-amino-7-oxononanoate + holo-[ACP] + CO2 [RHEA:42288]
